Tetrahydrofolate interconversion in Microbacterium proteolyticum

Class: One-carbon metabolism. Proteins placed by automatic annotation (unreviewed entries).

Member: glycine hydroxymethyltransferase (EC 2.1.2.1). Genes: glyA (FHS07_000532, A0A7W5GET0)
  (6R)-5,10-methylene-5,6,7,8-tetrahydrofolate + glycine + H2O = (6S)-5,6,7,8-tetrahydrofolate + L-serine [RHEA:15481]
Member: methenyltetrahydrofolate cyclohydrolase (EC 3.5.4.9); methylenetetrahydrofolate dehydrogenase (NADP(+)) (EC 1.5.1.5). Genes: folD (FHS07_000531, A0A7W5CFS5)
  (6R)-5,10-methenyltetrahydrofolate + H2O = (6R)-10-formyltetrahydrofolate + H(+) [RHEA:23700]
  (6R)-5,10-methylene-5,6,7,8-tetrahydrofolate + NADP(+) = (6R)-5,10-methenyltetrahydrofolate + NADPH [RHEA:22812]
